Organism: Bos taurus

Ligands in cell-cell communication lists:
- TFF1: listed by ConnectomeDB2025; inferred from the human pair; PMID 21982860
- TFF2: listed by ConnectomeDB2025; inferred from the human pair; PMID 21982860

Receptor: FCRL4